1-deoxy-D-xylulose 5-phosphate biosynthesis in Mycolicibacterium flavescens

Class: Metabolic intermediate biosynthesis. Proteins placed by automatic annotation (unreviewed entries).

Sub-pathway: 1-deoxy-D-xylulose 5-phosphate from D-glyceraldehyde 3-phosphate and pyruvate
Step 1 of 1: 1-deoxy-D-xylulose-5-phosphate synthase (EC 2.2.1.7). Genes: dxs (BHQ18_24435, A0A1E3RC14)
  D-glyceraldehyde 3-phosphate + pyruvate + H(+) = 1-deoxy-D-xylulose 5-phosphate + CO2 [RHEA:12605]
